Hexose metabolism in Holdemania filiformis

Class: Carbohydrate metabolism. Proteins placed by automatic annotation (unreviewed entries).

Member: aldose 1-epimerase (EC 5.1.3.3). Genes: DWY25_14595 (A0A412FP33)
  alpha-D-glucose = beta-D-glucose [RHEA:10264]
